Organism: Klebsiella michiganensis KCTC 1686. Proteins placed by automatic annotation (unreviewed entries).

Member: 6-carboxytetrahydropterin synthase (EC 4.1.2.50). Genes: KOX_01125 (A0A0H3GXS1)
  7,8-dihydroneopterin 3'-triphosphate + H2O = 6-carboxy-5,6,7,8-tetrahydropterin + triphosphate + acetaldehyde + 2 H(+) [RHEA:27966]
Member: 7-carboxy-7-deazaguanine synthase (EC 4.3.99.3). Genes: queE (KOX_01130, A0A0H3H2Y4)
  6-carboxy-5,6,7,8-tetrahydropterin + H(+) = 7-carboxy-7-carbaguanine + NH4(+) [RHEA:27974]
Member: 7-cyano-7-deazaguanine synthase (EC 6.3.4.20). Genes: queC (KOX_12780, A0A0H3H9J3)
  7-carboxy-7-carbaguanine + NH4(+) + 2 ATP = 7-cyano-7-carbaguanine + 2 AMP + 2 diphosphate + 2 H(+) [RHEA:27982]

Pathway: 7-cyano-7-deazaguanine biosynthesis (purine metabolism) in Klebsiella michiganensis KCTC 1686.
